KBase model GCF_000019485.1: genome-scale metabolic model of Picosynechococcus sp. PCC 7002

The model has 931 reactions, 897 metabolites and 640 genes. Metabolites by compartment: cytosol 839, extracellular space 58.
The model file names no subsystems; reactions are grouped by the subsystem or pathway that their identifiers have in BiGG, VMH, KEGG or MetaCyc, so a group may be only a fragment of its pathway.

Subsystems (reactions, genes):
- Reactions with no subsystem: 198, 172
- Exchange and demand reactions: 60, 0
- Glycerophospholipid metabolism: 44, 9
- Purine metabolism: 41, 42
- Transport: 39, 37
- Porphyrin and chlorophyll metabolism: 35, 33
- Pyrimidine metabolism: 30, 28
- Fatty acid biosynthesis: 30, 13
- Phenylalanine, tyrosine and tryptophan biosynthesis: 19, 18
- Ubiquinone and other terpenoid-quinone biosynthesis: 18, 14
- Lipopolysaccharide biosynthesis: 18, 6
- Glycolysis / Gluconeogenesis: 17, 19
- Arginine and proline metabolism: 16, 14
- Cysteine and methionine metabolism: 15, 14
- Glycine, serine and threonine metabolism: 15, 17
- Alanine, aspartate and glutamate metabolism: 14, 18
- Folate biosynthesis: 13, 12
- Terpenoid backbone biosynthesis: 13, 10
- Oxidative Phosphorylation: 12, 16
- Nicotinate and nicotinamide metabolism: 12, 14
- Amino sugar and nucleotide sugar metabolism: 12, 12
- Pantothenate and CoA biosynthesis: 11, 7
- Histidine metabolism: 10, 10
- Transport, Inner Membrane: 10, 17
- Pentose phosphate pathway: 10, 11
- Lipopolysaccharide Biosynthesis / Recycling: 10, 0
- Inorganic Ion Transport and Metabolism: 9, 19
- Riboflavin metabolism: 9, 7
- Valine, leucine and isoleucine biosynthesis: 9, 7
- Citrate cycle (TCA cycle): 8, 7
- Glyoxylate and dicarboxylate metabolism: 8, 7
- Peptidoglycan biosynthesis: 7, 4
- Vitamin B6 metabolism: 7, 7
- One carbon pool by folate: 7, 4
- Lysine biosynthesis: 7, 4
- Pyruvate metabolism: 7, 7
- Starch and sucrose metabolism: 6, 4
- Streptomycin biosynthesis: 6, 3
- Cofactor and Prosthetic Group Biosynthesis: 5, 10
- Fructose and mannose metabolism: 5, 5
- Thiamine metabolism: 5, 4
- Nitrogen metabolism: 5, 7
- Carbon fixation in photosynthetic organisms: 5, 8
- Glutathione metabolism: 4, 7
- Propanoate metabolism: 4, 2
- Alternate Carbon Metabolism: 4, 4
- Lysine degradation: 3, 2
- Methane metabolism: 3, 5
- Sulfur metabolism: 3, 1
- Valine, leucine and isoleucine degradation: 3, 1
- D-Glutamine and D-glutamate metabolism: 3, 3
- Inositol phosphate metabolism: 2, 1
- Transport, extracellular: 2, 2
- Phenylalanine metabolism: 2, 2
- Galactose metabolism: 2, 2
- superpathway of chorismate metabolism: 2, 2
- Citric Acid Cycle: 2, 2
- Lipid A-core biosynthesis (E. coli K-12): 2, 1
- adenosylcobalamin biosynthesis II (aerobic): 2, 2
- D-Alanine metabolism: 2, 1
- aerobic respiration I (cytochrome c): 2, 4
- beta-Alanine metabolism: 2, 2
- long-chain fatty acid activation: 2, 4
- Biotin metabolism: 2, 2
- (aminomethyl)phosphonate degradation: 1, 1
- Cysteine Metabolism: 1, 1
- Glycerolipid metabolism: 1, 1
- Transport, Vacuolar: 1, 0
- Purine and Pyrimidine Biosynthesis: 1, 1
- poly(ribitol phosphate) wall teichoic acid biosynthesis I (B. subtilis): 1, 2
- Cyanoamino acid metabolism: 1, 1
- Teichoic acid biosynthesis: 1, 1
- superpathway of phospholipid biosynthesis I (bacteria): 1, 2
- Peptidoglycan Metabolism: 1, 1
- Lipoic acid metabolism: 1, 1
- superoxide radicals degradation: 1, 1
- Oxidoreduction of electron transfer metabolites: 1, 8
- rubber biosynthesis: 1, 1
- heterolactic fermentation: 1, 1
- ATP biosynthesis: 1, 8
- Butanoate metabolism: 1, 4
- superpathway of methylglyoxal degradation: 1, 1
- ophiobolin F biosynthesis: 1, 1
- enterobacterial common antigen biosynthesis: 1, 1
- Quinone Biosynthesis: 1, 1
- Selenocompound metabolism: 1, 1
- Carbon fixation pathways in prokaryotes: 1, 2
- Channel-type facilitator: 1, 3
- trehalose biosynthesis I: 1, 2
- Nucleotide Metabolism: 1, 1
- Aminobenzoate degradation: 1, 2
- superpathway of histidine, purine, and pyrimidine biosynthesis: 1, 1
- Transport, Outer Membrane Porin: 1, 4
- sedoheptulose bisphosphate bypass: 1, 1
- superpathway of purine nucleotides de novo biosynthesis II: 1, 1
- pentose phosphate pathway (oxidative branch) I: 1, 1
- Fatty acid activation: 1, 4
- Valine, leucine, and isoleucine metabolism: 1, 0
- superpathway of (Kdo)2-lipid A biosynthesis: 1, 0
- L-leucine degradation I: 1, 0
- L-lysine biosynthesis I: 1, 0
- L-isoleucine degradation I: 1, 0
- Lipids: 1, 0
- trehalose degradation III: 1, 0
- Fatty acid synthesis: 1, 0

Biomass reaction GramNegativeBiomass auto biomass: 35.5403 H2O + 40.1102 ATP + 0.00309647 NAD + 0.00309647 NADP + 0.00309647 CoA + 0.00309647 FAD + 0.00309647 Pyridoxal phosphate + 0.00309647 S-Adenosyl-L-methionine + 0.219088 L-Glutamate + 0.00309647 Heme + 0.00309647 Mn2+ + 0.50987 Glycine + 0.00309647 Zn2+ + 0.427934 L-Alanine + 0.135407 GTP + 0.285438 L-Lysine + 0.200831 L-Aspartate + 0.00309647 GSH + 0.00309647 Sulfate + 0.246697 L-Arginine + 0.0841036 CTP + 0.219088 L-Glutamine + 0.179456 L-Serine + 0.00309647 TPP + 0.00309647 Cu2+ + 0.127801 L-Methionine + 0.0908319 UTP + 0.00309647 Ca2+ + 0.0472019 L-Tryptophan + 0.154519 L-Phenylalanine + 0.120677 L-Tyrosine + 0.0761465 L-Cysteine + 0.00309647 Tetrahydrofolate + 0.00309647 Cl- + 0.375389 L-Leucine + 0.0162771 dATP + 0.00309647 Putrescine + 0.0792636 L-Histidine + 0.184355 L-Proline + 0.200831 L-Asparagine + 0.00309647 Co2+ + 0.352233 L-Valine + 0.211073 L-Threonine + 0.00309647 Calomide + 0.00309647 10-Formyltetrahydrofolate + 0.00309647 K+ + 0.00309647 Riboflavin + 0.0157645 dGTP + 0.00309647 Mg + 0.00309647 Spermidine + 0.241799 L-Isoleucine + 0.00309647 5-Methyltetrahydrofolate + 0.0157645 dCTP + 0.0162771 TTP + 0.00309647 Siroheme + 0.0250106 Bactoprenyl diphosphate + 0.00309647 Fe2+ + 0.00309647 fe3 + 0.00309647 ACP + 0.00309647 2-Demethylmenaquinone 8 + 0.0250106 core oligosaccharide lipid A + 0.00309647 Menaquinone 8 + 0.010648 phosphatidylethanolamine dioctadecanoyl + 0.010648 Phosphatidylglycerol dioctadecanoyl + 0.00309647 Ubiquinone-8 + 0.0250106 Peptidoglycan polymer (n subunits) + 0.010648 Diisoheptadecanoylphosphatidylethanolamine + 0.010648 Dianteisoheptadecanoylphosphatidylethanolamine + 0.010648 Diisoheptadecanoylphosphatidylglycerol + 0.010648 Dianteisoheptadecanoylphosphatidylglycerol + 0.010648 Stearoylcardiolipin (B. subtilis) + 0.010648 Isoheptadecanoylcardiolipin (B. subtilis) + 0.010648 Anteisoheptadecanoylcardiolipin (B. subtilis) + Protein biosynthesis + DNA replication + RNA transcription => 40 ADP + 39.9969 Phosphate + 0.484601 PPi + 40 H+ + 0.00309647 Dimethylbenzimidazole + 0.00309647 Cobinamide + Biomass + 0.00309647 apo-ACP + 0.0250106 Peptidoglycan polymer (n-1 subunits)